A KEGG organism pathway
Organism: Stegodyphus dumicola (Eukaryotes > Animals > other Arthropods > Chelicerates)
Genes are placed on KEGG's reference pathway by orthology. The organism may not use every step.

[Reactions]
* Ammonia => L-Glutamine. ATP + L-Glutamate + Ammonia <=> ADP + Orthophosphate + L-Glutamine (R00253, EC 6.3.1.2). Catalysed by glutamine synthetase: 118188552, 118201922, 118186821.
* L-Glutamate <=> Ammonia. L-Glutamate + NAD+ + H2O <=> 2-Oxoglutarate + Ammonia + NADH + H+ (R00243, EC 1.4.1.3). Catalysed by glutamate dehydrogenase (NAD(P)+): 118201890, Gdh (118186117).
* L-Glutamate <=> Ammonia. L-Glutamate + NADP+ + H2O <=> 2-Oxoglutarate + Ammonia + NADPH + H+ (R00248, EC 1.4.1.3). Catalysed by glutamate dehydrogenase (NAD(P)+): 118201890, Gdh.
* L-Glutamine => L-Glutamate. 2 L-Glutamate + NAD+ <=> L-Glutamine + 2-Oxoglutarate + NADH + H+ (R00093, EC 1.4.1.14). Catalysed by glutamate synthase (NADH): 118187282, 118187991.
* CO2 => HCO3-. HCO3- + H+ <=> CO2 + H2O (R10092, EC 4.2.1.1). Catalysed by carbonic anhydrase: 118188233, 118188671, CAH1 (118194030), 118183297; carbonic anhydrase 2: 118196005.

The pathway described above: Nitrogen metabolism - Stegodyphus dumicola
KEGG pathway sdm00910
Class: Metabolism > Energy metabolism
